# Atrazine degradation - Nonomuraea phyllanthi
KEGG pathway now00791
Organism: Nonomuraea phyllanthi (Prokaryotes > Bacteria > Actinomycetota > Nonomuraea)
Projected from a reference pathway through KEGG orthologs, so not all of it need apply to this organism.
Class: Metabolism > Xenobiotics biodegradation and metabolism

[Reactions]
* Urea => CO2. Urea + H2O <=> CO2 + 2 Ammonia (R00131, EC 3.5.1.5). Catalysed by urease subunit alpha: GBF35_11555, GBF35_23645; urease subunit beta: GBF35_11560; urease subunit gamma: GBF35_11565; urease subunit gamma/beta: GBF35_23650.
* Urea => HCO3-. Urea + 2 H2O <=> HCO3- + 2 Ammonia (R13420, EC 3.5.1.5). Catalysed by urease subunit alpha: GBF35_11555, GBF35_23645; urease subunit beta: GBF35_11560; urease subunit gamma: GBF35_11565; urease subunit gamma/beta: GBF35_23650.
* 1-Carboxybiuret => Urea-1,3-dicarboxylate. 1-Carboxybiuret + H2O <=> Urea-1,3-dicarboxylate + Ammonia (R12333, EC 3.5.1.131). Catalysed by 1-carboxybiuret hydrolase: GBF35_20750.
